One subsystem of EMBL GEMs Caldalkalibacillus thermarum TA2 A1, a genome-scale metabolic model of Caldalkalibacillus thermarum TA2 A1: 23 reactions and 20 genes.
The model file names no subsystems; reactions are grouped by the subsystem or pathway that their identifiers have in BiGG, VMH, KEGG or MetaCyc, so a group may be only a fragment of its pathway.

1. Acetylornithine deacetylase, EC 3.5.1.14, 3.5.1.16
   N2-Acetyl-L-ornithine + H2O → Acetate + L Ornithine  (cytosol)
   Genes: WP_007506084.1

2. N6 acetyl LL 2 6 diaminoheptanedioate amidohydrolase
   H2O + N6 Acetyl LL 2 6 diaminopimelate ⇌ LL-2,6-Diaminoheptanedioate + Acetate  (cytosol)
   Genes: WP_007504817.1

3. Ornithine carbamoyltransferase, EC 2.1.3.3
   Carbamoyl phosphate + L Ornithine ⇌ L-Citrulline + H+ + Phosphate  (cytosol)
   Genes: WP_007502920.1

4. Ornithine transaminase, EC 2.6.1.13
   2-Oxoglutarate + L Ornithine → L-Glutamate + L-Glutamate 5-semialdehyde  (cytosol)
   Genes: WP_042686120.1

5. Acetyl L L diaminopimelate aminotransferase
   L-Glutamate + N Acetyl L 2 amino 6 oxopimelate → 2-Oxoglutarate + N6 Acetyl LL 2 6 diaminopimelate  (cytosol)
   Genes: WP_007505074.1

6. Histidinol phosphate transaminase, EC 2.6.1.9
   L-Glutamate + 3-(Imidazol-4-yl)-2-oxopropyl phosphate → 2-Oxoglutarate + H+ + L-Histidinol phosphate  (cytosol)
   Genes: WP_007504539.1 or WP_007504669.1

7. Ornithine transacetylase, EC 2.3.1.35
   N2-Acetyl-L-ornithine + L-Glutamate ⇌ N-Acetyl-L-glutamate + L Ornithine  (cytosol)
   Genes: WP_007503308.1

8. Tetrahydrodipicolinate acetyltransferase, EC 2.3.1.-, 2.3.1.89
   Acetyl-CoA + H2O + 2,3,4,5-Tetrahydrodipicolinate → CoA + N Acetyl L 2 amino 6 oxopimelate  (cytosol)
   Genes: WP_007504818.1

9. Arginase, EC 3.5.3.1
   L-Arginine + H2O → Urea + L Ornithine  (cytosol)
   Genes: WP_007503486.1

10. D alanyl aminopeptidase, EC 3.4.13.22
   D-Alanyl-D-alanine + H2O → 2 D-Alanine  (extracellular space)
   Genes: WP_007504088.1

11. Dihydroxy acid dehydratase  2 3 dihydroxy 3 methylpentanoate
   (R)-2,3-Dihydroxy-3-methylpentanoate → H2O + R 2 Oxo 3 methylpentanoate  (cytosol)

12. Isoleucine dehydrogenase, EC 1.4.1.20, 1.4.1.9
   H2O + L-Isoleucine + NAD+ ⇌ H+ + NADH + Ammonium + R 2 Oxo 3 methylpentanoate  (cytosol)
   Genes: WP_007503770.1

13. 3 hydroxyisobutyrate dehydrogenase
   NAD+ + 3-Hydroxy-2-methylpropanoate → H+ + NADH + 2R 2 Methyl 3 oxopropanoate  (cytosol)

14. Imidazole glycerol 3 phosphate synthase, EC 2.4.2.-, 4.1.3.-, 4.3.2.
   L-Glutamine + 5-[(5-phospho-1-deoxyribulos-1-ylamino)methylideneamino]-1-(5-phosphoribosyl)imidazole-4-carboxamide → 5-Amino-1-(5-Phospho-D-ribosyl)imidazole-4-carboxamide + D-erythro-1-(Imidazol-4-yl)glycerol 3-phosphate + L-Glutamate + 2 H+  (cytosol)
   Genes: WP_042685158.1

15. Imidazoleglycerol phosphate dehydratase, EC 4.2.1.19
   D-erythro-1-(Imidazol-4-yl)glycerol 3-phosphate + H+ → H2O + 3-(Imidazol-4-yl)-2-oxopropyl phosphate  (cytosol)
   Genes: WP_007504540.1

16. Methylmalonate semialdehyde dehydrogenase  acylating
   CoA + NAD+ + S Methylmalonate semialdehyde → CO2 + NADH + Propanoyl-CoA  (cytosol)
   Genes: WP_007503918.1

17. Phosphoribosyl AMP cyclohydrolase, EC 3.5.4.19
   H+ + H2O + 1-(5-Phosphoribosyl)-AMP → 1-(5-Phosphoribosyl)-5-[(5-phosphoribosylamino)methylideneamino]imidazole-4-carboxamide  (cytosol)
   Genes: WP_007504532.1

18. 5 deoxyribos 5 ylhomocysteinase, EC 4.4.1.21
   H2O + S-Ribosyl-L-homocysteine → L-Homocysteine + D-Ribose  (cytosol)

19. O succinylhomoserine lyase  methanethiol, EC 4.2.99.9
   O-Succinyl-L-homoserine + Methanethiol → H+ + L-Methionine + Succinate  (cytosol)
   Genes: WP_007504796.1

20. L methionine S oxide reductase  H2O2
   Hydrogen peroxide + L-Methionine → H2O + L Methionine S oxide  (cytosol)
   Genes: WP_007505073.1

21. L methionine S oxide reductase  trdrd, EC 1.8.4.13, 1.8.4.14
   Reduced thioredoxin + L Methionine S oxide → H2O + L-Methionine + Oxidized thioredoxin  (cytosol)
   Genes: WP_007505073.1

22. Tryptophanase  L cysteine, EC 4.4.1.1, 4.4.1.28, 4.4.1.8
   L-Cysteine + H2O → H+ + Hydrogen sulfide + Ammonium + Pyruvate  (cytosol)
   Genes: WP_007504414.1

23. 2 keto 4 methylthiobutyrate transamination
   L-Aspartate + 2-keto-4-methylthiobutyrate → L-Methionine + Oxaloacetate  (cytosol)
   Genes: WP_007502541.1

Subsystem: Amino acids and related molecules